Organism: Halomonas elongata DSM 2581, genome GCF_000196875.2 (Gammaproteobacteria); 1 of 12 orthologous groups of one pathway present.

- TadD, Flp/Tad pilus assembly pilotin TadD, contains TPR repeats (COG5010): HELO_RS04775 (WP_013331636.1, 572 aa)
Not found in this genome: CpaA (COG4960), CpaB (COG3745), CpaC (COG4964), CpaE (COG4963), CpaF (COG4962), Flp (COG3847), RcpB (COG6008), TadB (COG4965), TadC (COG2064), TadE (COG4961), TadF (COG6007)

Pathway or system: Flp/Tad pili.
